Clusters of the STRING functional association network
Organism: Macaca mulatta

Mixed, incl. Ribosomal protein S14, and Ribosomal protein S15: MRPS9, MRPS15, MRPS16, MRPS14, MRPS6
Mixed, incl. Mitochondrial 28S ribosomal protein S27, and Ribosomal protein S18: MRPS22, MRPS27, MRPS34, MRPS18B, MRPS26
Mixed, incl. KN motif, and Ribosome receptor lysine/proline rich: CTBS, KIF21B, KANK2, KIF21A, KTN1, KANK1
Mixed, incl. Tim44-like domain, and Mitochondrial ribosomal protein L48: MRPL52, MRPL48, MRPL42, MRPL51, MRPL35, MRPL45
Mixed, incl. Small-subunit processome, and Positive regulation of rRNA processing: NOL6, RRP9, BYSL, LTV1, NOB1, PDCD11, BMS1, TBL3, MPHOSPH10, WDR3, FCF1, IMP4, KRR1, RRP7A, NOP9, GLMN, EMG1, NOL10, WDR75, FBLL1, MCC, NOP56, NGDN, HEATR1, IMP3, PNO1, TSR1, RTCA, DCAF13, LOC698056, RRP12, UTP6, UTP11, WDR43, FBL, UTP15, KRI1, UTP23, WDR46, PNO1-2, NOP58, DNTTIP2, DDX49, PWP2, UTP14A, WDR36, DIMT1, SNU13, NOP14, RIOK2, UTP4, DHX37, NAT10, UTP20, BUD23, UTP18, UTP14C, AATF, RCL1, NOC4L
Small-subunit processome, and Positive regulation of rRNA processing: NOL6, RRP9, BYSL, LTV1, NOB1, PDCD11, BMS1, TBL3, MPHOSPH10, WDR3, FCF1, IMP4, KRR1, RRP7A, GLMN, EMG1, NOL10, WDR75, FBLL1, MCC, NOP56, NGDN, HEATR1, IMP3, PNO1, TSR1, RTCA, DCAF13, LOC698056, RRP12, UTP6, UTP11, WDR43, FBL, UTP15, WDR46, PNO1-2, NOP58, DNTTIP2, PWP2, UTP14A, WDR36, DIMT1, SNU13, NOP14, RIOK2, UTP4, NAT10, UTP20, BUD23, UTP18, UTP14C, AATF, RCL1, NOC4L
Small-subunit processome, and Positive regulation of rRNA processing: NOL6, RRP9, PDCD11, BMS1, TBL3, MPHOSPH10, WDR3, FCF1, IMP4, KRR1, RRP7A, EMG1, NOL10, WDR75, FBLL1, NOP56, NGDN, HEATR1, IMP3, DCAF13, LOC698056, UTP6, UTP11, WDR43, FBL, UTP15, WDR46, NOP58, DNTTIP2, PWP2, UTP14A, WDR36, SNU13, NOP14, UTP4, NAT10, UTP20, UTP18, UTP14C, AATF, RCL1, NOC4L
Small-subunit processome, and Positive regulation of rRNA processing: NOL6, RRP9, PDCD11, BMS1, TBL3, MPHOSPH10, WDR3, FCF1, IMP4, KRR1, RRP7A, EMG1, NOL10, WDR75, NOP56, NGDN, HEATR1, IMP3, UTP6, UTP11, WDR43, FBL, UTP15, WDR46, NOP58, PWP2, UTP14A, WDR36, SNU13, NOP14, UTP4, NAT10, UTP20, UTP18, AATF, RCL1, NOC4L
Small-subunit processome, and Positive regulation of rRNA processing: NOL6, PDCD11, BMS1, TBL3, MPHOSPH10, WDR3, FCF1, IMP4, KRR1, RRP7A, EMG1, NOL10, WDR75, NGDN, HEATR1, IMP3, UTP6, UTP11, WDR43, UTP15, WDR46, PWP2, WDR36, NOP14, UTP4, NAT10, UTP20, UTP18, AATF, RCL1, NOC4L
90S preribosome, and Positive regulation of rRNA processing: NOL6, PDCD11, BMS1, TBL3, MPHOSPH10, WDR3, IMP4, RRP7A, WDR75, HEATR1, IMP3, UTP6, WDR43, UTP15, WDR46, PWP2, WDR36, NOP14, UTP4, UTP20, UTP18, RCL1, NOC4L
90S preribosome, and Positive regulation of rRNA processing: NOL6, PDCD11, TBL3, WDR3, WDR75, HEATR1, UTP6, WDR43, UTP15, WDR46, PWP2, WDR36, NOP14, UTP4, UTP20, UTP18, NOC4L
Pwp2p-containing subcomplex of 90S preribosome, and Positive regulation of rRNA processing: NOL6, TBL3, WDR3, WDR75, HEATR1, UTP6, WDR43, UTP15, PWP2, WDR36, UTP4, UTP18
Pwp2p-containing subcomplex of 90S preribosome: TBL3, WDR3, UTP6, WDR36, UTP18
Positive regulation of rRNA processing: WDR75, HEATR1, WDR43, UTP15, UTP4
Noc4p-Nop14p complex, and Suppressor of forked: PDCD11, WDR46, NOP14, UTP20, NOC4L
Mixed, incl. Centromere complex assembly, and Carbohydrate-binding WSC: KREMEN2, CENPP, CENPU, CENPN, IGFN1, ICAM5, CENPK, MIS18BP1, WSCD2, KREMEN1, CENPL, LOC107000378, CENPH, CENPQ, CENPT, ITGB3BP, CENPO, CENPM, CENPX, PKIB, MIS18A, CENPW, ENSMMUP00000070866, LOC702430, ENSMMUP00000074582, OIP5, WSCD1, CENPI, ENSMMUP00000078085, CENPC, CASP14
Box C/D RNP complex: RRP9, NOP56, FBL, NOP58, SNU13
Centromere complex assembly, and Carbohydrate-binding WSC: KREMEN2, CENPP, CENPU, CENPN, CENPK, MIS18BP1, WSCD2, CENPL, LOC107000378, CENPH, CENPQ, CENPT, ITGB3BP, CENPO, CENPM, CENPX, MIS18A, CENPW, LOC702430, ENSMMUP00000074582, OIP5, WSCD1, CENPI, ENSMMUP00000078085, CENPC
Mixed, incl. Positive regulation of rRNA processing, and AARP2CN (NUC121) domain: BYSL, LTV1, NOB1, PNO1, TSR1, RRP12, PNO1-2, DIMT1, RIOK2, BUD23
Preribosome, small subunit precursor, and AARP2CN (NUC121) domain: BYSL, LTV1, NOB1, TSR1, RIOK2
Centromere complex assembly, and Carbohydrate-binding WSC: KREMEN2, CENPP, CENPU, CENPN, CENPK, CENPL, LOC107000378, CENPH, CENPQ, CENPT, ITGB3BP, CENPO, CENPM, CENPX, CENPW, LOC702430, WSCD1, CENPI, ENSMMUP00000078085, CENPC
Mixed, incl. NUC153, and Small-subunit processome assembly: UTP25, NOM1, ESF1, DDX10, RRP36, ABT1
Mixed, incl. Preribosome, large subunit precursor, and RNA helicase, DEAD-box type, Q motif: RRP1B, BRIX1, RRS1, NOC3L, GRWD1, DDX56, RRP15, ZNF593, RBM34, RBM28, NSUN6, DDX24, GNL2, NMD3, MAK16, GNL3, NOP53, PWP1, CEBPZ, NIP7, PPAN, PES1, DDX47, NOP2, RSL24D1, NIFK, DDX54, DDX27, ZNF593-2, NOC2L, BOP1, DDX55, WDR12, RPF2, RSL1D1, SDAD1, NLE1, EIF6, GTPBP4, NSA2, CEP152, ZNF622, ENSMMUP00000063398, DDX31, RBM19, DDX18, LSG1, EBNA1BP2, WDR74, MED22, MRTO4, LOC696268, PUM3, DDX52, ENSMMUP00000073080, GNL3L, FTSJ3, RRP1, NOL12
Mixed, incl. Preribosome, large subunit precursor, and RNA helicase, DEAD-box type, Q motif: RRP1B, BRIX1, RRS1, NOC3L, GRWD1, DDX56, RRP15, ZNF593, RBM34, RBM28, NSUN6, DDX24, GNL2, MAK16, GNL3, NOP53, PWP1, CEBPZ, NIP7, PPAN, PES1, DDX47, NOP2, RSL24D1, NIFK, DDX54, DDX27, NOC2L, BOP1, DDX55, WDR12, RPF2, RSL1D1, SDAD1, NLE1, GTPBP4, NSA2, CEP152, ENSMMUP00000063398, DDX31, RBM19, DDX18, EBNA1BP2, WDR74, MED22, MRTO4, LOC696268, PUM3, DDX52, ENSMMUP00000073080, GNL3L, FTSJ3, RRP1
Mixed, incl. Preribosome, large subunit precursor, and Maturation of LSU-rRNA: RRP1B, BRIX1, RRS1, NOC3L, GRWD1, DDX56, RRP15, ZNF593, RBM34, RBM28, NSUN6, DDX24, GNL2, MAK16, GNL3, NOP53, PWP1, CEBPZ, NIP7, PPAN, PES1, NOP2, RSL24D1, NIFK, DDX54, DDX27, NOC2L, BOP1, DDX55, WDR12, RPF2, RSL1D1, SDAD1, NLE1, GTPBP4, NSA2, CEP152, ENSMMUP00000063398, DDX18, EBNA1BP2, WDR74, MRTO4, LOC696268, PUM3, ENSMMUP00000073080, GNL3L, FTSJ3, RRP1
Mixed, incl. Preribosome, large subunit precursor, and Maturation of LSU-rRNA: RRP1B, BRIX1, RRS1, NOC3L, DDX56, RRP15, RBM34, RBM28, NSUN6, DDX24, GNL2, MAK16, GNL3, NOP53, CEBPZ, NIP7, PPAN, PES1, NOP2, RSL24D1, NIFK, DDX54, DDX27, NOC2L, BOP1, DDX55, WDR12, RPF2, RSL1D1, GTPBP4, NSA2, CEP152, ENSMMUP00000063398, DDX18, EBNA1BP2, WDR74, MRTO4, LOC696268, PUM3, GNL3L, FTSJ3, RRP1
Mixed, incl. Preribosome, large subunit precursor, and Maturation of LSU-rRNA: RRP1B, BRIX1, RRS1, NOC3L, RRP15, NSUN6, GNL2, MAK16, GNL3, NOP53, NIP7, PPAN, PES1, NOP2, RSL24D1, NIFK, DDX54, NOC2L, BOP1, DDX55, WDR12, RPF2, RSL1D1, GTPBP4, NSA2, CEP152, ENSMMUP00000063398, DDX18, EBNA1BP2, WDR74, MRTO4, LOC696268, GNL3L, FTSJ3, RRP1
Preribosome, large subunit precursor, and Maturation of LSU-rRNA: BRIX1, RRS1, NOC3L, GNL2, MAK16, GNL3, NOP53, NIP7, PES1, NOP2, RSL24D1, NIFK, NOC2L, BOP1, WDR12, RPF2, RSL1D1, GTPBP4, NSA2, ENSMMUP00000063398, DDX18, EBNA1BP2, WDR74, MRTO4, LOC696268, GNL3L, FTSJ3, RRP1
Preribosome, large subunit precursor, and Circularly permuted (CP)-type guanine nucleotide-binding (G) domain: BRIX1, RRS1, NOC3L, GNL2, MAK16, GNL3, NIP7, PES1, NIFK, NOC2L, BOP1, WDR12, RPF2, RSL1D1, GTPBP4, NSA2, DDX18, EBNA1BP2, WDR74, MRTO4, GNL3L, RRP1
Preribosome, large subunit precursor, and Circularly permuted (CP)-type guanine nucleotide-binding (G) domain: BRIX1, NOC3L, GNL2, GNL3, NIP7, PES1, NOC2L, BOP1, WDR12, RSL1D1, GTPBP4, NSA2, DDX18, EBNA1BP2, GNL3L
Mixed, incl. PeBoW complex, and CBF/Mak21 family: BRIX1, NOC3L, NIP7, PES1, NOC2L, BOP1, WDR12, RSL1D1, DDX18, EBNA1BP2
PeBoW complex, and Ribosomal protein L1p/L10e family: PES1, BOP1, WDR12, RSL1D1, DDX18
Centromere complex assembly, and Somatostatin/Cortistatin, C-terminal: CENPP, CENPU, CENPN, CENPK, CENPL, LOC107000378, CENPH, CENPQ, CENPT, ITGB3BP, CENPO, CENPM, CENPX, CENPI, ENSMMUP00000078085
Centromere complex assembly, and Regulation of protein localization to kinetochore: CENPN, CENPL, CENPH, CENPQ, CENPO, CENPM, CENPI
CBF/Mak21 family, and RNA helicase, DEAD-box type, Q motif: DDX56, RBM34, RBM28, DDX24, CEBPZ
Mixed, incl. Domain of unknown function DUF4217, and Granular component: DDX47, DDX31, RBM19, MED22, DDX52
Mixed, incl. Ras GTPase GNL1-like, and ZN622/Rei1/Reh1, zinc finger C2H2-type: NMD3, ZNF593-2, EIF6, ZNF622, LSG1
mRNA decay by 3 to 5 exoribonuclease, and TRAMP complex: DIS3, TTC37, PELO, EXOSC8, EXOSC9, MTREX, RBM7, EXOSC2, TENT4A, ZCCHC8, EXOSC5, EXOSC7, ZFC3H1, NT5DC3, ENSMMUP00000041763, EXOSC3, IPO8, SKIV2L, WDR61, HELZ2, EXOSC1, TENT4B, ENSMMUP00000059542, ZCCHC7, EXOSC1-2, C1D, EXOSC10, HBS1L, DDX60, EXOSC4, MPHOSPH6, DIS3L
mRNA decay by 3 to 5 exoribonuclease, and Exosome-associated factor Rrp47/DNA strand repair C1D: DIS3, TTC37, PELO, EXOSC8, EXOSC9, MTREX, EXOSC2, EXOSC5, EXOSC7, ZFC3H1, ENSMMUP00000041763, EXOSC3, IPO8, SKIV2L, WDR61, EXOSC1, ENSMMUP00000059542, EXOSC1-2, C1D, EXOSC10, HBS1L, EXOSC4, MPHOSPH6, DIS3L
Nuclear exosome (RNase complex), and Exosome-associated factor Rrp47/DNA strand repair C1D: DIS3, EXOSC8, EXOSC9, MTREX, EXOSC2, EXOSC5, EXOSC7, EXOSC3, EXOSC1, ENSMMUP00000059542, EXOSC1-2, C1D, EXOSC10, EXOSC4, MPHOSPH6, DIS3L
